Organism: Saccharomyces arboricola H-6. Proteins placed by automatic annotation (unreviewed entries).

Sub-pathway: alpha-D-mannose 1-phosphate from D-fructose 6-phosphate
Step 2 of 2: phosphomannomutase (EC 5.4.2.8). Genes: SU7_0971 (J8PP51)
  alpha-D-mannose 1-phosphate = D-mannose 6-phosphate [RHEA:11140]

Sub-pathway: GDP-alpha-D-mannose from alpha-D-mannose 1-phosphate (GTP route)
Step 1 of 1: mannose-1-phosphate guanylyltransferase (EC 2.7.7.13). Genes: SU7_0540 (J8PQE1)
  alpha-D-mannose 1-phosphate + GTP + H(+) = GDP-alpha-D-mannose + diphosphate [RHEA:15229]

Pathway: GDP-alpha-D-mannose biosynthesis (nucleotide-sugar biosynthesis) in Saccharomyces arboricola H-6.
